MapMan bin: 7 > 3 > 1
Species: Solanum tuberosum
Database: MapMan bin assignment (Mercator4 v7, UniTato)
Identifier: 7.3.1
Parent bin: 7 > 3

Genes assigned to this bin (4):
Soltu.DM.01G040830 Soltu.DM.09G005320 Soltu.DM.10G024410 Soltu.DM.12G001940
